Amino acid metabolism > biosynthesis > shikimate family > tryptophan > anthranilate phosphoribosyltransferase
Allium sativum, MapMan bin assignment (PLAZA 5.0)

Identifier: 4.1.5.3.2
Parent bin: Amino acid metabolism > biosynthesis > shikimate family > tryptophan

Genes assigned to this bin (2):
- Asa4G03460
- Asa3G00828
